MapMan bin: Protein homeostasis > ubiquitin-proteasome system > 26S proteasome > 20S core particle > beta-type components > component beta type-7
Species: Spirodela polyrhiza
Database: MapMan bin assignment (MapMan store resource 545)
Identifier: 19.2.5.1.2.7
Parent bin: Protein homeostasis > ubiquitin-proteasome system > 26S proteasome > 20S core particle > beta-type components

Genes assigned to this bin (1):
- spipo32g0003500
